A KEGG organism pathway
Organism: Borrelia puertoricensis (Prokaryotes > Bacteria > Spirochaetota > Borrelia)
The steps and any description are KEGG's general ones. This genome's genes are matched to them by orthology.

## Reactions
  3'-Phosphoadenylyl sulfate => Adenylyl sulfate. 3'-Phosphoadenylyl sulfate + H2O <=> Adenylyl sulfate + Orthophosphate (R00508, EC 3.1.3.7). Catalysed by bifunctional oligoribonuclease and PAP phosphatase NrnA: bpuSUM_000624.
  Sulfur => Hydrogen sulfide. Hydrogen sulfide + NAD+ <=> Sulfur + NADH + H+ (R10419, EC 1.8.1.18). Catalysed by CoA-dependent NAD(P)H sulfur oxidoreductase: bpuSUM_000734.
  Sulfur => Hydrogen sulfide. Hydrogen sulfide + NADP+ <=> Sulfur + NADPH + H+ (R10438, EC 1.8.1.18). Catalysed by CoA-dependent NAD(P)H sulfur oxidoreductase: bpuSUM_000734.

Name of this pathway: Sulfur metabolism - Borrelia puertoricensis
KEGG pathway bpur00920
Class: Metabolism > Energy metabolism

Sulfur is an essential element for life and the metabolism of organic sulfur compounds plays an important role in the global sulfur cycle. Sulfur occurs in various oxidation states ranging from +6 in sulfate to -2 in sulfide (H2S). Sulfate reduction can occur in both an energy consuming assimilatory pathway and an energy producing dissimilatory pathway. The assimilatory pathway, which is found in a wide range of organisms, produces reduced sulfur compounds for the biosynthesis of S-containing amino acids and does not lead to direct excretion of sulfide. In the dissimilatory pathway, which is restricted to obligatory anaerobic bacterial and archaeal lineages, sulfate (or sulfur) is the terminal electron acceptor of the respiratory chain producing large quantities of inorganic sulfide. Both pathways start from the activation of sulfate by reaction with ATP to form adenylyl sulfate (APS). In the assimilatory pathway APS is converted to 3'-phosphoadenylyl sulfate (PAPS) and then reduced to sulfite, and sulfite is further reduced to sulfide by the assimilatory sulfite reductase. In the dissimilatory pathway APS is directly reduced to sulfite, and sulfite is further reduced to sulfide by the dissimilatory sulfite reductase. The capacity for oxidation of sulfur is quite widespread among bacteria and archaea, comprising phototrophs and chemolithoautotrophs. The SOX (sulfur-oxidation) system is a well-known sulfur oxidation pathway and is found in both photosynthetic and non-photosynthetic sulfur-oxidizing bacteria. Green sulfur bacteria and purple sulfur bacteria carry out anoxygenic photosynthesis with reduced sulfur compounds such as sulfide and elemental sulfur, as well as thiosulfate (in some species with the SOX system), as the electron donor for photoautotrophic growth. In some chemolithoautotrophic sulfur oxidizers (such as Thiobacillus denitrificans), it has been suggested that dissimilatory sulfur reduction enzymes operate in the reverse direction, forming a sulfur oxidation pathway from sulfite to APS and then to sulfate.

## Modules complete in this genome
  Sulfur reduction, sulfur => sulfide (M00986)
